L-threonine degradation via oxydo-reductase pathway in Vibrio xiamenensis

Class: Amino-acid degradation. Proteins placed by automatic annotation (unreviewed entries).

Sub-pathway: glycine from L-threonine
Step 1 of 2: L-threonine 3-dehydrogenase (EC 1.1.1.103). Genes: tdh (SAMN04488136_1102, A0A1G8A9X0)
  L-threonine + NAD(+) = (2S)-2-amino-3-oxobutanoate + NADH + H(+) [RHEA:13161]
Step 2 of 2: glycine C-acetyltransferase (EC 2.3.1.29). Genes: kbl (SAMN04488136_1103, A0A1G8A9K7)
  glycine + acetyl-CoA = (2S)-2-amino-3-oxobutanoate + CoA [RHEA:20736]
